# RNA processing > organelle machinery > pre-mRNA splicing > mitochondrial RNA splicing > group-II intron splicing > splicing factor (WTF9)

Organism: Allium sativum
Source: MapMan bin assignment (PLAZA 5.0)

Genes assigned to this bin (1):
- Asa1G01299

Identifier: 16.11.4.2.1.7
Parent bin: RNA processing > organelle machinery > pre-mRNA splicing > mitochondrial RNA splicing > group-II intron splicing
